Protoheme biosynthesis in Phocoena sinus

Class: Porphyrin-containing compound metabolism. Proteins placed by automatic annotation (unreviewed entries).

Sub-pathway: protoheme from protoporphyrin-IX
Step 1 of 1: protoporphyrin ferrochelatase (EC 4.98.1.1). Genes: FECH (A0A8C9B6A8)
  heme b + 2 H(+) = protoporphyrin IX + Fe(2+) [RHEA:22584]
